beta-Lactam resistance - Anaerocellum diazotrophicum
KEGG pathway cdia01501
Organism: Anaerocellum diazotrophicum (Prokaryotes > Bacteria > other Bacillota > Caldicellulosiruptor)
The steps and any description are KEGG's general ones. This genome's genes are matched to them by orthology.
Only part of this genome's gene assignments is listed here.
Class: Human Diseases > Drug resistance: antimicrobial

The beta-lactam antibiotics are the most widely used group of antibiotics, which exert their effect by interfering with the structural crosslinking of peptidoglycans in bacterial cell walls. Over the past decades, a rapid increase in the number of beta-lactam-resistant clinical isolates is observed. Bacterial resistance to beta-lactam antibiotics can be achieved by any of the following strategies: producing inactivating enzymes called beta-lactamases, altering the beta-lactam targets of penicillin-binding proteins (PBPs), reducing transport of beta-lactams into the periplasmic space via changes in porins, and using the mechanisms for exclusion of beta-lactams by way of efflux pumps. Resistance may result from intrinsic properties of organisms, through gene mutations, and through plasmid- and transposon-specified genes.

Interactions and regulation (reference wiring, genes placed by orthology)
beta-Lactam antibiotics inhibits CaldiYA01_23410 [mrcA] and CaldiYA01_12030 [mrdA].
beta-Lactam antibiotics indirectly activates CaldiYA01_06490 [oppA] group (CaldiYA01_06490 [oppA], CaldiYA01_06450 [oppB], CaldiYA01_06460 [oppC], CaldiYA01_06470 [oppD], CaldiYA01_06480 [oppF]).

Genes
CaldiYA01_11510: transcriptional regulator [K02171]
CaldiYA01_23410: penicillin-binding protein 1A [K05366; EC 2.4.99.28, 3.4.16.4]
CaldiYA01_12030: hypothetical protein [K05515; EC 3.4.16.4]
CaldiYA01_06480: ABC transporter ATP-binding protein [K10823]
CaldiYA01_06490: peptide ABC transporter substrate-binding protein [K15580]
CaldiYA01_06450: peptide ABC transporter permease [K15581]
CaldiYA01_06460: peptide ABC transporter permease [K15582]
CaldiYA01_06470: ABC transporter ATP-binding protein [K15583]
